A KEGG organism pathway
Organism: Cutibacterium modestum (Prokaryotes > Bacteria > Actinomycetota > Cutibacterium)
Genes are placed on KEGG's reference pathway by orthology. The organism may not use every step.

Reaction sequence 1 (genes listed for only part of it):
(1) CO2 + D-Ribulose 1,5-bisphosphate => 3-Phospho-D-glycerate. Reaction R00024. No gene is listed for this step.
(2) 3-Phospho-D-glycerate => 3-Phospho-D-glyceroyl phosphate. ATP + 3-Phospho-D-glycerate <=> ADP + 3-Phospho-D-glyceroyl phosphate (R01512, EC 2.7.2.3). Catalysed by phosphoglycerate kinase: BCB70_00685.
(3) 3-Phospho-D-glyceroyl phosphate => D-Glyceraldehyde 3-phosphate. D-Glyceraldehyde 3-phosphate + Orthophosphate + NAD+ <=> 3-Phospho-D-glyceroyl phosphate + NADH + H+ (R01061, EC 1.2.1.12). Catalysed by glyceraldehyde 3-phosphate dehydrogenase (phosphorylating): BCB70_00680.
(4) D-Glyceraldehyde 3-phosphate <=> Glycerone phosphate (R01015, EC 5.3.1.1). Catalysed by triosephosphate isomerase (TIM): BCB70_00690.
(5) D-Glyceraldehyde 3-phosphate + Glycerone phosphate => D-Fructose 1,6-bisphosphate. D-Fructose 1,6-bisphosphate <=> Glycerone phosphate + D-Glyceraldehyde 3-phosphate (R01068, EC 4.1.2.13). Catalysed by fructose-bisphosphate aldolase, class I: BCB70_08305; fructose-bisphosphate aldolase, class II: BCB70_08365.
(6) D-Fructose 1,6-bisphosphate => D-Fructose 6-phosphate. Reaction R00762. No gene is listed for this step.
(7) D-Fructose 6-phosphate + D-Glyceraldehyde 3-phosphate <=> D-Erythrose 4-phosphate + D-Xylulose 5-phosphate (R01067, EC 2.2.1.1). Catalysed by transketolase: BCB70_06770.
(8) D-Erythrose 4-phosphate + Glycerone phosphate => Sedoheptulose 1,7-bisphosphate. Sedoheptulose 1,7-bisphosphate <=> Glycerone phosphate + D-Erythrose 4-phosphate (R01829, EC 4.1.2.13). Catalysed by fructose-bisphosphate aldolase, class I: BCB70_08305; fructose-bisphosphate aldolase, class II: BCB70_08365.
(9) From the product of step 7: D-Erythrose 4-phosphate + D-Fructose 6-phosphate => Sedoheptulose 7-phosphate + D-Glyceraldehyde 3-phosphate. Sedoheptulose 7-phosphate + D-Glyceraldehyde 3-phosphate <=> D-Erythrose 4-phosphate + D-Fructose 6-phosphate (R08575, EC 2.2.1.2). Catalysed by transaldolase: BCB70_04195.
(10) From the product of step 8: Sedoheptulose 1,7-bisphosphate => Sedoheptulose 7-phosphate. Reaction R01845. No gene is listed for this step.
(11) Sedoheptulose 7-phosphate + D-Glyceraldehyde 3-phosphate <=> D-Ribose 5-phosphate + D-Xylulose 5-phosphate (R01641, EC 2.2.1.1). Catalysed by transketolase: BCB70_06770.
(12) D-Ribose 5-phosphate <=> D-Ribulose 5-phosphate (R01056, EC 5.3.1.6). Catalysed by ribose 5-phosphate isomerase B: BCB70_06740, BCB70_10420.
(13) From the product of step 11: D-Xylulose 5-phosphate => D-Ribulose 5-phosphate. D-Ribulose 5-phosphate <=> D-Xylulose 5-phosphate (R01529, EC 5.1.3.1). Catalysed by ribulose-phosphate 3-epimerase: BCB70_02585.
(14) D-Ribulose 5-phosphate => D-Ribulose 1,5-bisphosphate. Reaction R01523. No gene is listed for this step.

Further reactions:
- Oxaloacetate => (S)-Malate. (S)-Malate + NAD+ <=> Oxaloacetate + NADH + H+ (R00342, EC 1.1.1.37). Catalysed by malate dehydrogenase: BCB70_09675.
- Pyruvate => Phosphoenolpyruvate. ATP + Pyruvate + Orthophosphate <=> AMP + Phosphoenolpyruvate + Diphosphate (R00206, EC 2.7.9.1). Catalysed by pyruvate, orthophosphate dikinase: BCB70_08205.

Name of this pathway: Carbon fixation in photosynthetic organisms - Cutibacterium modestum
KEGG pathway prl00710
Class: Metabolism > Energy metabolism
